A KEGG organism pathway
Organism: Xenorhabdus stockiae (Prokaryotes > Bacteria > Enterobacteria > Xenorhabdus)
Genes are placed on KEGG's reference pathway by orthology. The organism may not use every step.
Only part of this genome's gene assignments is listed here.

## Reactions
- Selenate => Adenylyl selenate. ATP + Selenate <=> Diphosphate + Adenylyl selenate (R04929, EC 2.7.7.4). Catalysed by sulfate adenylyltransferase subunit 1: cysN (AB0856_003417); sulfate adenylyltransferase subunit 2: cysD (AB0856_003418).
- L-Selenocysteine => L-Selenocystathionine. O-Phosphorylhomoserine + L-Selenocysteine <=> L-Selenocystathionine + Orthophosphate (R04944, EC 2.5.1.48). Catalysed by cystathionine gamma-synthase: metB (AB0856_003860).
- L-Selenocystathionine => Selenohomocysteine. L-Selenocystathionine + H2O <=> Selenohomocysteine + Ammonia + Pyruvate (R04941, EC 4.4.1.13). Catalysed by cysteine-S-conjugate beta-lyase: metC (AB0856_000681).
- Selenohomocysteine => L-Selenomethionine. Selenohomocysteine + 5-Methyltetrahydropteroyltri-L-glutamate <=> L-Selenomethionine + Tetrahydropteroyltri-L-glutamate (R09365, EC 2.1.1.14). Catalysed by 5-methyltetrahydropteroyltriglutamate--homocysteine methyltransferase: metE (AB0856_003382).
- L-Selenocysteine => L-Selenocystathionine. O-Succinyl-L-homoserine + L-Selenocysteine <=> L-Selenocystathionine + Succinate (R04946, EC 2.5.1.48). Catalysed by cystathionine gamma-synthase: metB.
- Selenite => Hydrogen selenide. Hydrogen selenide + 3 NADP+ + 3 H2O <=> Selenite + 3 NADPH + 5 H+ (R03596, EC 1.8.1.9). Catalysed by thioredoxin reductase (NADPH): trxB (AB0856_002719).
- Methylselenic acid => Methaneselenol. 2 NADPH + 2 H+ + Methylselenic acid <=> 2 NADP+ + 2 H2O + Methaneselenol (R09372, EC 1.8.1.9). Catalysed by thioredoxin reductase (NADPH): trxB.

This pathway is Selenocompound metabolism - Xenorhabdus stockiae.
KEGG pathway xsk00450
Class: Metabolism > Metabolism of other amino acids
